Fatty acid biosynthesis - Terrisporobacter hibernicus
KEGG pathway tem00061
Organism: Terrisporobacter hibernicus (Prokaryotes > Bacteria > Clostridia > Terrisporobacter)
Derived from the reference map by orthology, which does not show that the pathway is active here.
Class: Metabolism > Lipid metabolism

Fatty acid biosynthesis, elongation (module M00083, complete in this genome):
1. Acetyl-[acyl-carrier protein] + Malonyl-[acyl-carrier protein] => Acetoacetyl-[acp]. Acetyl-[acyl-carrier protein] + Malonyl-[acyl-carrier protein] <=> Acetoacetyl-[acp] + CO2 + Acyl-carrier protein (R04355, EC 2.3.1.179). Catalysed by 3-oxoacyl-[acyl-carrier-protein] synthase II: fabF (JW646_06550).
2. Acetoacetyl-[acp] <=> (3R)-3-Hydroxybutanoyl-[acyl-carrier protein]. (3R)-3-Hydroxybutanoyl-[acyl-carrier protein] + NADP+ <=> Acetoacetyl-[acp] + NADPH + H+ (R04533, EC 1.1.1.100). Catalysed by 3-oxoacyl-[acyl-carrier protein] reductase: fabG (JW646_06555), JW646_12210, fabG (JW646_18090).
3. (3R)-3-Hydroxybutanoyl-[acyl-carrier protein] <=> But-2-enoyl-[acyl-carrier protein]. (3R)-3-Hydroxybutanoyl-[acyl-carrier protein] <=> But-2-enoyl-[acyl-carrier protein] + H2O (R04428, EC 4.2.1.59). Catalysed by 3-hydroxyacyl-[acyl-carrier-protein] dehydratase: fabZ (JW646_06540).
4. But-2-enoyl-[acyl-carrier protein] <=> Butyryl-[acp]. Butyryl-[acp] + NAD+ <=> But-2-enoyl-[acyl-carrier protein] + NADH + H+ (R04429, EC 1.3.1.9). Catalysed by enoyl-[acyl-carrier protein] reductase / trans-2-enoyl-CoA reductase (NAD+): JW646_12235; enoyl-[acyl-carrier protein] reductase II: fabK (JW646_06565).
5. Butyryl-[acp] + Malonyl-[acyl-carrier protein] => 3-Oxohexanoyl-[acp]. Butyryl-[acp] + Malonyl-[acyl-carrier protein] <=> 3-Oxohexanoyl-[acp] + CO2 + Acyl-carrier protein (R04952, EC 2.3.1.179). Catalysed by 3-oxoacyl-[acyl-carrier-protein] synthase II: fabF.
6. 3-Oxohexanoyl-[acp] <=> (3R)-3-Hydroxyhexanoyl-[acyl-carrier protein]. (3R)-3-Hydroxyhexanoyl-[acyl-carrier protein] + NADP+ <=> 3-Oxohexanoyl-[acp] + NADPH + H+ (R04953, EC 1.1.1.100). Catalysed by 3-oxoacyl-[acyl-carrier protein] reductase: fabG, JW646_12210.
7. (3R)-3-Hydroxyhexanoyl-[acyl-carrier protein] <=> trans-Hex-2-enoyl-[acp]. (3R)-3-Hydroxyhexanoyl-[acyl-carrier protein] <=> trans-Hex-2-enoyl-[acp] + H2O (R04954, EC 4.2.1.59). Catalysed by 3-hydroxyacyl-[acyl-carrier-protein] dehydratase: fabZ.
8. trans-Hex-2-enoyl-[acp] <=> Hexanoyl-[acp]. Hexanoyl-[acp] + NAD+ <=> trans-Hex-2-enoyl-[acp] + NADH + H+ (R04955, EC 1.3.1.9). Catalysed by enoyl-[acyl-carrier protein] reductase / trans-2-enoyl-CoA reductase (NAD+): JW646_12235; enoyl-[acyl-carrier protein] reductase II: fabK.
9. Hexanoyl-[acp] + Malonyl-[acyl-carrier protein] => 3-Oxooctanoyl-[acp]. Hexanoyl-[acp] + Malonyl-[acyl-carrier protein] <=> 3-Oxooctanoyl-[acp] + CO2 + Acyl-carrier protein (R04957, EC 2.3.1.179). Catalysed by 3-oxoacyl-[acyl-carrier-protein] synthase II: fabF.
10. 3-Oxooctanoyl-[acp] <=> (3R)-3-Hydroxyoctanoyl-[acyl-carrier protein]. (3R)-3-Hydroxyoctanoyl-[acyl-carrier protein] + NADP+ <=> 3-Oxooctanoyl-[acp] + NADPH + H+ (R04536, EC 1.1.1.100). Catalysed by 3-oxoacyl-[acyl-carrier protein] reductase: fabG, JW646_12210.
11. (3R)-3-Hydroxyoctanoyl-[acyl-carrier protein] <=> trans-Oct-2-enoyl-[acp]. (3R)-3-Hydroxyoctanoyl-[acyl-carrier protein] <=> trans-Oct-2-enoyl-[acp] + H2O (R04537, EC 4.2.1.59). Catalysed by 3-hydroxyacyl-[acyl-carrier-protein] dehydratase: fabZ.
12. trans-Oct-2-enoyl-[acp] <=> Octanoyl-[acp]. Octanoyl-[acp] + NAD+ <=> trans-Oct-2-enoyl-[acp] + NADH + H+ (R04958, EC 1.3.1.9). Catalysed by enoyl-[acyl-carrier protein] reductase / trans-2-enoyl-CoA reductase (NAD+): JW646_12235; enoyl-[acyl-carrier protein] reductase II: fabK.
13. Octanoyl-[acp] + Malonyl-[acyl-carrier protein] => 3-Oxodecanoyl-[acp]. Octanoyl-[acp] + Malonyl-[acyl-carrier protein] <=> 3-Oxodecanoyl-[acp] + CO2 + Acyl-carrier protein (R04960, EC 2.3.1.179). Catalysed by 3-oxoacyl-[acyl-carrier-protein] synthase II: fabF.
14. 3-Oxodecanoyl-[acp] <=> (3R)-3-Hydroxydecanoyl-[acyl-carrier protein]. (3R)-3-Hydroxydecanoyl-[acyl-carrier protein] + NADP+ <=> 3-Oxodecanoyl-[acp] + NADPH (R04534, EC 1.1.1.100). Catalysed by 3-oxoacyl-[acyl-carrier protein] reductase: fabG, JW646_12210.
15. (3R)-3-Hydroxydecanoyl-[acyl-carrier protein] <=> trans-Dec-2-enoyl-[acp]. (3R)-3-Hydroxydecanoyl-[acyl-carrier protein] <=> trans-Dec-2-enoyl-[acp] + H2O (R04535, EC 4.2.1.59). Catalysed by 3-hydroxyacyl-[acyl-carrier-protein] dehydratase: fabZ.
16. trans-Dec-2-enoyl-[acp] <=> Decanoyl-[acp]. Decanoyl-[acp] + NAD+ <=> trans-Dec-2-enoyl-[acp] + NADH + H+ (R04961, EC 1.3.1.9). Catalysed by enoyl-[acyl-carrier protein] reductase / trans-2-enoyl-CoA reductase (NAD+): JW646_12235; enoyl-[acyl-carrier protein] reductase II: fabK.
17. Decanoyl-[acp] + Malonyl-[acyl-carrier protein] => 3-Oxododecanoyl-[acp]. Decanoyl-[acp] + Malonyl-[acyl-carrier protein] <=> 3-Oxododecanoyl-[acp] + CO2 + Acyl-carrier protein (R04963, EC 2.3.1.179). Catalysed by 3-oxoacyl-[acyl-carrier-protein] synthase II: fabF.
18. 3-Oxododecanoyl-[acp] <=> (3R)-3-Hydroxydodecanoyl-[acyl-carrier protein]. (3R)-3-Hydroxydodecanoyl-[acyl-carrier protein] + NADP+ <=> 3-Oxododecanoyl-[acp] + NADPH + H+ (R04964, EC 1.1.1.100). Catalysed by 3-oxoacyl-[acyl-carrier protein] reductase: fabG, JW646_12210.
19. (3R)-3-Hydroxydodecanoyl-[acyl-carrier protein] <=> trans-Dodec-2-enoyl-[acp]. (3R)-3-Hydroxydodecanoyl-[acyl-carrier protein] <=> trans-Dodec-2-enoyl-[acp] + H2O (R04965, EC 4.2.1.59). Catalysed by 3-hydroxyacyl-[acyl-carrier-protein] dehydratase: fabZ.
20. trans-Dodec-2-enoyl-[acp] <=> Dodecanoyl-[acyl-carrier protein]. Dodecanoyl-[acyl-carrier protein] + NAD+ <=> trans-Dodec-2-enoyl-[acp] + NADH + H+ (R04724, EC 1.3.1.9). Catalysed by enoyl-[acyl-carrier protein] reductase / trans-2-enoyl-CoA reductase (NAD+): JW646_12235; enoyl-[acyl-carrier protein] reductase II: fabK.
21. Dodecanoyl-[acyl-carrier protein] + Malonyl-[acyl-carrier protein] => 3-Oxotetradecanoyl-[acp]. Dodecanoyl-[acyl-carrier protein] + Malonyl-[acyl-carrier protein] <=> 3-Oxotetradecanoyl-[acp] + CO2 + Acyl-carrier protein (R04726, EC 2.3.1.179). Catalysed by 3-oxoacyl-[acyl-carrier-protein] synthase II: fabF.
22. 3-Oxotetradecanoyl-[acp] <=> (3R)-3-Hydroxytetradecanoyl-[acyl-carrier protein]. (3R)-3-Hydroxytetradecanoyl-[acyl-carrier protein] + NADP+ <=> 3-Oxotetradecanoyl-[acp] + NADPH + H+ (R04566, EC 1.1.1.100). Catalysed by 3-oxoacyl-[acyl-carrier protein] reductase: fabG, JW646_12210.
23. (3R)-3-Hydroxytetradecanoyl-[acyl-carrier protein] <=> trans-Tetradec-2-enoyl-[acp]. (3R)-3-Hydroxytetradecanoyl-[acyl-carrier protein] <=> trans-Tetradec-2-enoyl-[acp] + H2O (R04568, EC 4.2.1.59). Catalysed by 3-hydroxyacyl-[acyl-carrier-protein] dehydratase: fabZ.
24. trans-Tetradec-2-enoyl-[acp] <=> Tetradecanoyl-[acp]. Tetradecanoyl-[acp] + NAD+ <=> trans-Tetradec-2-enoyl-[acp] + NADH + H+ (R04966, EC 1.3.1.9). Catalysed by enoyl-[acyl-carrier protein] reductase / trans-2-enoyl-CoA reductase (NAD+): JW646_12235; enoyl-[acyl-carrier protein] reductase II: fabK.
25. Tetradecanoyl-[acp] + Malonyl-[acyl-carrier protein] => 3-Oxohexadecanoyl-[acp]. Tetradecanoyl-[acp] + Malonyl-[acyl-carrier protein] <=> 3-Oxohexadecanoyl-[acp] + CO2 + Acyl-carrier protein (R04968, EC 2.3.1.179). Catalysed by 3-oxoacyl-[acyl-carrier-protein] synthase II: fabF.
26. 3-Oxohexadecanoyl-[acp] <=> (3R)-3-Hydroxypalmitoyl-[acyl-carrier protein]. (3R)-3-Hydroxypalmitoyl-[acyl-carrier protein] + NADP+ <=> 3-Oxohexadecanoyl-[acp] + NADPH + H+ (R04543, EC 1.1.1.100). Catalysed by 3-oxoacyl-[acyl-carrier protein] reductase: fabG, JW646_12210.
27. (3R)-3-Hydroxypalmitoyl-[acyl-carrier protein] <=> trans-Hexadec-2-enoyl-[acp]. (3R)-3-Hydroxypalmitoyl-[acyl-carrier protein] <=> trans-Hexadec-2-enoyl-[acp] + H2O (R04544, EC 4.2.1.59). Catalysed by 3-hydroxyacyl-[acyl-carrier-protein] dehydratase: fabZ.
28. trans-Hexadec-2-enoyl-[acp] <=> Hexadecanoyl-[acp]. Hexadecanoyl-[acp] + NAD+ <=> trans-Hexadec-2-enoyl-[acp] + NADH + H+ (R04969, EC 1.3.1.9). Catalysed by enoyl-[acyl-carrier protein] reductase / trans-2-enoyl-CoA reductase (NAD+): JW646_12235; enoyl-[acyl-carrier protein] reductase II: fabK.

Fatty acid biosynthesis, initiation (module M00082, complete in this genome):
1. Acetyl-CoA <=> Malonyl-CoA. ATP + Acetyl-CoA + HCO3- <=> ADP + Orthophosphate + Malonyl-CoA (R00742, EC 6.4.1.2). Catalysed by acetyl-CoA carboxylase, biotin carboxylase subunit: JW646_06535, JW646_13950; acetyl-CoA carboxylase carboxyl transferase subunit alpha: JW646_06525; acetyl-CoA carboxylase carboxyl transferase subunit beta: accD (JW646_06530); acetyl-CoA carboxylase biotin carboxyl carrier protein: accB (JW646_06545), accB (JW646_13945).
2. Malonyl-CoA => Malonyl-[acyl-carrier protein]. Malonyl-CoA + Acyl-carrier protein <=> CoA + Malonyl-[acyl-carrier protein] (R01626, EC 2.3.1.39). Catalysed by [acyl-carrier-protein] S-malonyltransferase: fabD (JW646_06560).
3. From the substrate of step 1: Acetyl-CoA => Acetyl-[acyl-carrier protein]. Reaction R01624. No gene is listed for this step.
4. Acetyl-[acyl-carrier protein] + Malonyl-[acyl-carrier protein] => Acetoacetyl-[acp]. Reaction R04355 (fabF), as in step 1 of module M00083.
* Alternative to steps 3-4: Acetyl-CoA + Malonyl-[acyl-carrier protein] => Acetoacetyl-[acp]. Acetyl-CoA + Malonyl-[acyl-carrier protein] <=> Acetoacetyl-[acp] + CoA + CO2 (R10707, EC 2.3.1.180). Catalysed by 3-oxoacyl-[acyl-carrier-protein] synthase III: JW646_06575.

Further reactions:
* Acyl-[acyl-carrier protein] + Malonyl-[acyl-carrier protein] => 3-Oxoacyl-[acyl-carrier protein]. Acyl-[acyl-carrier protein] + Malonyl-[acyl-carrier protein] <=> 3-Oxoacyl-[acyl-carrier protein] + CO2 + Acyl-carrier protein (R02768, EC 2.3.1.179). Catalysed by 3-oxoacyl-[acyl-carrier-protein] synthase II: fabF.
* 3-Oxoacyl-[acyl-carrier protein] <=> (3R)-3-Hydroxyacyl-[acyl-carrier protein]. (3R)-3-Hydroxyacyl-[acyl-carrier protein] + NADP+ <=> 3-Oxoacyl-[acyl-carrier protein] + NADPH + H+ (R02767, EC 1.1.1.100). Catalysed by 3-oxoacyl-[acyl-carrier protein] reductase: fabG, JW646_12210.
* (3R)-3-Hydroxyacyl-[acyl-carrier protein] <=> trans-2,3-Dehydroacyl-[acyl-carrier protein]. (3R)-3-Hydroxyacyl-[acyl-carrier protein] <=> trans-2,3-Dehydroacyl-[acyl-carrier protein] + H2O (R10208, EC 4.2.1.59). Catalysed by 3-hydroxyacyl-[acyl-carrier-protein] dehydratase: fabZ.
* trans-2,3-Dehydroacyl-[acyl-carrier protein] <=> Acyl-[acyl-carrier protein]. Acyl-[acyl-carrier protein] + NAD+ <=> trans-2,3-Dehydroacyl-[acyl-carrier protein] + NADH + H+ (R01403, EC 1.3.1.9). Catalysed by enoyl-[acyl-carrier protein] reductase / trans-2-enoyl-CoA reductase (NAD+): JW646_12235; enoyl-[acyl-carrier protein] reductase II: fabK.
* Hexadecanoyl-[acp] + Malonyl-[acyl-carrier protein] => 3-Oxostearoyl-[acp]. Hexadecanoyl-[acp] + Malonyl-[acyl-carrier protein] <=> 3-Oxostearoyl-[acp] + Acyl-carrier protein + CO2 (R07762, EC 2.3.1.179). Catalysed by 3-oxoacyl-[acyl-carrier-protein] synthase II: fabF.
* 3-Oxostearoyl-[acp] <=> (3R)-3-Hydroxyoctadecanoyl-[acyl-carrier protein]. 3-Oxostearoyl-[acp] + NADPH + H+ <=> (3R)-3-Hydroxyoctadecanoyl-[acyl-carrier protein] + NADP+ (R07763, EC 1.1.1.100). Catalysed by 3-oxoacyl-[acyl-carrier protein] reductase: fabG, JW646_12210.
* (3R)-3-Hydroxyoctadecanoyl-[acyl-carrier protein] <=> (2E)-Octadecenoyl-[acp]. (3R)-3-Hydroxyoctadecanoyl-[acyl-carrier protein] <=> (2E)-Octadecenoyl-[acp] + H2O (R07764, EC 2.3.1.-, 4.2.1.-). Catalysed by 3-hydroxyacyl-[acyl-carrier-protein] dehydratase: fabZ.
* (2E)-Octadecenoyl-[acp] <=> Octadecanoyl-[acyl-carrier protein]. (2E)-Octadecenoyl-[acp] + NADH + H+ <=> Octadecanoyl-[acyl-carrier protein] + NAD+ (R07765, EC 1.3.1.9). Catalysed by enoyl-[acyl-carrier protein] reductase II: fabK.

Compounds on the reference map, across all species:
Acetyl-CoA; Malonyl-CoA; Palmitoyl-CoA; Acyl-[acyl-carrier protein]; Acyl-carrier protein; Hexadecanoic acid; Malonate; Long-chain fatty acid; 3-Oxoacyl-[acyl-carrier protein]; trans-2,3-Dehydroacyl-[acyl-carrier protein]; (9Z)-Octadecenoic acid; Oleoyl-[acyl-carrier protein]; Malonyl-[acyl-carrier protein]; (3R)-3-Hydroxyacyl-[acyl-carrier protein]; Octadecanoic acid; Decanoic acid; Dodecanoic acid; Long-chain acyl-CoA; Acetyl-[acyl-carrier protein]; Octadecanoyl-[acyl-carrier protein]; cis-Dec-3-enoyl-[acp]; But-2-enoyl-[acyl-carrier protein]; (3R)-3-Hydroxybutanoyl-[acyl-carrier protein]; (3R)-3-Hydroxydecanoyl-[acyl-carrier protein]; (3R)-3-Hydroxyoctanoyl-[acyl-carrier protein]; (3R)-3-Hydroxypalmitoyl-[acyl-carrier protein]; (3R)-3-Hydroxytetradecanoyl-[acyl-carrier protein]; Dodecanoyl-[acyl-carrier protein]; Acetoacetyl-[acp]; Butyryl-[acp]; 3-Oxohexanoyl-[acp]; (3R)-3-Hydroxyhexanoyl-[acyl-carrier protein]; trans-Hex-2-enoyl-[acp]; Hexanoyl-[acp]; 3-Oxooctanoyl-[acp]; trans-Oct-2-enoyl-[acp]; Octanoyl-[acp]; 3-Oxodecanoyl-[acp]; trans-Dec-2-enoyl-[acp]; Decanoyl-[acp]; 3-Oxododecanoyl-[acp]; (3R)-3-Hydroxydodecanoyl-[acyl-carrier protein]; trans-Dodec-2-enoyl-[acp]; 3-Oxotetradecanoyl-[acp]; trans-Tetradec-2-enoyl-[acp]; Tetradecanoyl-[acp]; 3-Oxohexadecanoyl-[acp]; trans-Hexadec-2-enoyl-[acp]; Hexadecanoyl-[acp]; Octanoic acid; Tetradecanoic acid; (9Z)-Hexadecenoic acid; 3-Oxostearoyl-[acp]; (3R)-3-Hydroxyoctadecanoyl-[acyl-carrier protein]; (2E)-Octadecenoyl-[acp]; Hexadecenoyl-[acyl-carrier protein]; Long-chain acyl-[acyl-carrier protein]; n-7 Unsaturated acyl-[acyl-carrier protein]

Modules complete in this genome:
* Fatty acid biosynthesis, initiation (M00082)
* Fatty acid biosynthesis, elongation (M00083)

Related pathways:
* Citrate cycle (TCA cycle); Fatty acid degradation; Mycolic acid biosynthesis; beta-Alanine metabolism; Glycerolipid metabolism; Glycerophospholipid metabolism; Pyruvate metabolism; Lipoic acid metabolism
